A KEGG organism pathway
Organism: Rahnella aquatilis CIP 78.65 = ATCC 33071 (Prokaryotes > Bacteria > Enterobacteria > Rahnella)
Genes are placed on KEGG's reference pathway by orthology. The organism may not use every step.

## Reactions
Trinitrotoluene => 4-Hydroxylamino-2,6-dinitrotoluene. Trinitrotoluene + 2 NADPH + 2 H+ <=> 4-Hydroxylamino-2,6-dinitrotoluene + 2 NADP+ + H2O (R08014, EC 1.-.-.-). Catalysed by nitroreductase: Rahaq2_2570; N-ethylmaleimide reductase: Rahaq2_1689, Rahaq2_1966, Rahaq2_2000, Rahaq2_2809.
Trinitrotoluene => 4-Hydroxylamino-2,6-dinitrotoluene. Trinitrotoluene + 2 NADH + 2 H+ <=> 4-Hydroxylamino-2,6-dinitrotoluene + 2 NAD+ + H2O (R08017, EC 1.-.-.-). Catalysed by nitroreductase: Rahaq2_2570; N-ethylmaleimide reductase: Rahaq2_1689, Rahaq2_1966, Rahaq2_2000, Rahaq2_2809.
Trinitrotoluene => 2-Hydroxylamino-4,6-dinitrotoluene. Trinitrotoluene + 2 NADH + 2 H+ <=> 2-Hydroxylamino-4,6-dinitrotoluene + 2 NAD+ + H2O (R08042, EC 1.-.-.-). Catalysed by nitroreductase: Rahaq2_2570; N-ethylmaleimide reductase: Rahaq2_1689, Rahaq2_1966, Rahaq2_2000, Rahaq2_2809.

This pathway is Nitrotoluene degradation - Rahnella aquatilis CIP 78.65 = ATCC 33071.
KEGG pathway raq00633
Class: Metabolism > Xenobiotics biodegradation and metabolism
